# Sphingolipid metabolism - Sphingomonas lacunae
KEGG pathway slan00600
Organism: Sphingomonas lacunae (Prokaryotes > Bacteria > Alphaproteobacteria > Sphingomonas)
The steps and any description are KEGG's general ones. This genome's genes are matched to them by orthology.
Class: Metabolism > Lipid metabolism

Reactions:
* Digalactosylceramide => Galactosylceramide. Digalactosylceramide + H2O <=> Galactosylceramide + D-Galactose (R04019, EC 3.2.1.22). Catalysed by alpha-galactosidase: GV829_10805.
* alpha-D-Galactosyl-(1->4)-beta-D-galactosyl-(1->4)-beta-D-glucosyl-(1<->1)-ceramide => Lactosylceramide. alpha-D-Galactosyl-(1->4)-beta-D-galactosyl-(1->4)-beta-D-glucosyl-(1<->1)-ceramide + H2O <=> D-Galactose + Lactosylceramide (R03618, EC 3.2.1.22). Catalysed by alpha-galactosidase: GV829_10805.
